MapMan bin: Nucleotide metabolism > purines > extracellular ATP > nucleoside hydrolase (NSH3)
Species: Schrenkiella parvula
Database: MapMan bin assignment (PLAZA 5.0)
Identifier: 6.1.6.4
Parent bin: Nucleotide metabolism > purines > extracellular ATP

Genes assigned to this bin (2):
- Sp6g25500
- Sp6g25510
